1,6-anhydro-N-acetylmuramate degradation in Paraburkholderia piptadeniae

Class: Amino-sugar metabolism. Proteins placed by automatic annotation (unreviewed entries).

Member: anhydro-N-acetylmuramic acid kinase (EC 2.7.1.170). Genes: anmK (BN2476_1110020, A0A1N7SUU6)
  1,6-anhydro-N-acetyl-beta-muramate + ATP + H2O = N-acetyl-D-muramate 6-phosphate + ADP + H(+) [RHEA:24952]
Member: N-acetylmuramic acid 6-phosphate etherase (EC 4.2.1.126). Genes: murQ (BN2476_380021, A0A1N7S9Q9)
  N-acetyl-D-muramate 6-phosphate + H2O = N-acetyl-D-glucosamine 6-phosphate + (R)-lactate [RHEA:26410]
